# Protein biosynthesis > translation initiation > Pre-Initiation Complex (PIC) module > eIF3 mRNA-to-PIC binding complex > component eIF3k

Organism: Physcomitrium patens
Source: MapMan bin assignment (MapMan store resource 542)

Genes assigned to this bin (2):
- pp3c21_14860v3.1
- pp3c18_14720v3.1

Identifier: 17.3.1.3.11
Parent bin: Protein biosynthesis > translation initiation > Pre-Initiation Complex (PIC) module > eIF3 mRNA-to-PIC binding complex
